# Hippo signaling pathway - Leptonychotes weddellii (Weddell seal)
KEGG pathway lww04390
Organism: Leptonychotes weddellii (Weddell seal) (Eukaryotes > Animals > Mammals > Carnivora)
Genes are placed on KEGG's reference pathway by orthology. The organism may not use every step.
Class: Environmental Information Processing > Signal transduction

Hippo signaling is an evolutionarily conserved signaling pathway that controls organ size from flies to humans. In humans and mice, the pathway consists of the MST1 and MST2 kinases, their cofactor Salvador and LATS1 and LATS2. In response to high cell densities, activated LATS1/2 phosphorylates the transcriptional coactivators YAP and TAZ, promoting its cytoplasmic localization, leading to cell apoptosis and restricting organ size overgrowth. When the Hippo pathway is inactivated at low cell density, YAP/TAZ translocates into the nucleus to bind to the transcription enhancer factor (TEAD/TEF) family of transcriptional factors to promote cell growth and proliferation. YAP/TAZ also interacts with other transcriptional factors or signaling molecules, by which Hippo pathway-mediated processes are interconnected with those of other key signaling cascades, such as those mediated by TGF-beta and Wnt growth factors.

Interactions and regulation (reference wiring, genes placed by orthology)
  Key: -> activation, -| inhibition, => induced expression, =| repressed expression, --- binding, -+- dissociation, ..> indirect effect, -/- lost interaction, ... state change.
  CRB1/CRB2 --- CRB1/CRB2
  CDH1/102736035 [CDH1] --- CDH1/102736035 [CDH1]
  PARD3 --- PARD6B/PARD6A
  PARD6B/PARD6A --- PRKCZ/PRKCI
  PATJ --- PALS1
  PALS1 --- AMOT
  AMOT --- YAP1/WWTR1
  LIMD1/102735453 [AJUBA] -| SAV1; LATS1/LATS2
  LATS1/LATS2 -| YAP1/WWTR1 (phosphorylation)
  the complex of LLGL2/LLGL1 + SCRIB + DLG1 group (DLG1, DLG2, DLG3, DLG4, DLG5) -| YAP1/WWTR1 (indirect effect)
  the complex of WWC1 + NF2 + FRMD6 -> STK3 (indirect effect)
  STK3 -> LATS1/LATS2; MOB1B/MOB1A (phosphorylation)
  BTRC/FBXW11 -| YAP1/WWTR1
  CSNK1D/CSNK1E -| YAP1/WWTR1
  the complex of YAP1/WWTR1 + TP73 => BBC3
  the complex of YAP1/WWTR1 + TEAD4 group (TEAD4, TEAD1, TEAD3, TEAD2, 102736942 [TEAD]) => CCN2
  TGFB1/TGFB2/TGFB3 -> TGFBR1/TGFBR2
  TGFBR1/TGFBR2 -> SMAD2/SMAD3 (phosphorylation)
  SMAD2/SMAD3 -> BMPR1A/BMPR1B/BMPR2; SMAD1 (phosphorylation)
  SMAD2/SMAD3 --- SMAD4
  BMPR1A/BMPR1B/BMPR2 -> SMAD1 (phosphorylation)
  SMAD1 --- SMAD4
  the complex of SMAD7 + YAP1 -| TGFBR1/TGFBR2; SMAD2/SMAD3
  RASSF6 -| STK3
  RASSF1 -> STK3
  PPP2CB group (PPP2CB, PPP2R1B, PPP2R1A, PPP2R2D, PPP2R2C, PPP2R2A) -| STK3 (dephosphorylation)
  PPP2CB group -> YAP1/WWTR1 (dephosphorylation)
  the complex of PPP1CB/PPP1CC/PPP1CA + TP53BP2 -> YAP1/WWTR1 (dephosphorylation)
  YAP1/WWTR1 => AREG; BIRC5; AFP; ITGB2; 102749895 [FGF1]
  the complex of SMAD4 + YAP1/WWTR1 + SMAD2/SMAD3 => SMAD7; SERPINE1; CCN2
  BMP2 group (BMP2, BMP4, BMP5, BMP7, GDF5, GDF7, AMH, 102725942 [BMP8]) -> BMPR1A/BMPR1B/BMPR2
  WNT1 group (WNT1, WNT2, WNT2B, WNT3A, WNT3, WNT4, WNT5A, WNT5B, WNT6, WNT7B, WNT7A, WNT8B, WNT8A, WNT9B, WNT10B, WNT10A, WNT11, WNT16) -> FZD7 group (FZD7, FZD1, FZD2, FZD3, FZD4, FZD5, FZD8, FZD6, FZD9, FZD10)
  FZD7 group -> DVL1/DVL3/DVL2
  the complex of CSNK1D/CSNK1E + DVL1/DVL3/DVL2 -| GSK3B
  GSK3B -| the complex of CTNNB1 + APC/APC2 + AXIN1/AXIN2 (phosphorylation)
  the complex of WWTR1 + YWHAB group (YWHAB, YWHAZ, YWHAE, YWHAH, YWHAG) -| CSNK1D/CSNK1E
  CTNNB1 -> TCF7 group (TCF7, TCF7L1, TCF7L2, LEF1)
  the complex of SMAD1 + SMAD4 + YAP1 => ID1; ID2
  the complex of TCF7 group + TEAD4 group + YAP1 => AXIN1/AXIN2; NKD1/NKD2; MYC; CCND1/CCND2/CCND3; SOX2; SNAI2; BIRC3/BIRC5/102740856 [BIRC2_3]
  ACTG1/ACTB -> STK3 (indirect effect)
  CTNNA3/CTNNA1/102730092 [CTNNA] -> YWHAB group
  YWHAB group --- YAP1/WWTR1

Genes
  CRB1 (102746871): protein crumbs homolog 1 isoform X1 [K16681]
  CRB2 (102732956): protein crumbs homolog 2 [K16681]
  PARD3 (102733787): partitioning defective 3 homolog [K04237]
  PARD6B (102750707): partitioning defective 6 homolog beta [K06093]
  PARD6A (102739260): partitioning defective 6 homolog alpha isoform X1 [K06093]
  PRKCZ (102747056): protein kinase C zeta type isoform X1 [K18952; EC 2.7.11.13]
  PRKCI (102750732): protein kinase C iota type [K06069; EC 2.7.11.13]
  PATJ (102733069): inaD-like protein [K06092]
  PALS1 (102737275): MAGUK p55 subfamily member 5 isoform X1 [K06091]
  AMOT (102746561): angiomotin [K16819]
  YAP1 (102746331): transcriptional coactivator YAP1 [K16687]
  WWTR1 (102744093): WW domain-containing transcription regulator protein 1-like [K16820]
  102736035: LOW QUALITY PROTEIN: cadherin-1-like [K05689]
  CDH1 (102728802): cadherin-1 [K05689]
  102735453: LIM domain-containing protein ajuba [K16682]
  LIMD1 (102728951): LIM domain-containing protein 1 [K16682]
  NF2 (102728027): merlin [K16684]
  WWC1 (102742316): protein KIBRA [K16685]
  FRMD6 (102740656): FERM domain-containing protein 6 isoform X1 [K16822]
  SAV1 (102737859): protein salvador homolog 1 isoform X1 [K16686]
  STK3 (102732656): serine/threonine-protein kinase 3 isoform X1 [K04412]
  RASSF6 (102736655): ras association domain-containing protein 6 [K09854]
  RASSF1 (102750450): ras association domain-containing protein 1 [K09850]
  PPP2CB (102741460): serine/threonine-protein phosphatase 2A catalytic subunit beta isoform [K04382; EC 3.1.3.16]
  PPP2R1B (102748566): serine/threonine-protein phosphatase 2A 65 kDa regulatory subunit A beta isoform isoform X1 [K03456]
  PPP2R1A (102732031): serine/threonine-protein phosphatase 2A 65 kDa regulatory subunit A alpha isoform isoform X1 [K03456]
  PPP2R2D (102730629): serine/threonine-protein phosphatase 2A 55 kDa regulatory subunit B delta isoform [K04354]
  PPP2R2C (102731291): protein phosphatase 2, regulatory subunit B, gamma [K04354]
  PPP2R2A (102732583): serine/threonine-protein phosphatase 2A 55 kDa regulatory subunit B alpha isoform isoform X1 [K04354]
  LATS1 (102744631): serine/threonine-protein kinase LATS1 [K08791; EC 2.7.11.1]
  LATS2 (102750865): serine/threonine-protein kinase LATS2 [K08791; EC 2.7.11.1]
  MOB1B (102737750): MOB kinase activator 1B isoform X1 [K06685]
  MOB1A (102733573): MOB kinase activator 1A [K06685]
  PPP1CB (102728037): serine/threonine-protein phosphatase PP1-beta catalytic subunit [K06269; EC 3.1.3.16]
  PPP1CC (102744224): serine/threonine-protein phosphatase PP1-gamma catalytic subunit [K06269; EC 3.1.3.16]
  PPP1CA (102739955): serine/threonine-protein phosphatase PP1-alpha catalytic subunit [K06269; EC 3.1.3.16]
  TP53BP2 (102743142): apoptosis-stimulating of p53 protein 2 isoform X1 [K16823]
  LLGL2 (102734257): LLGL scribble cell polarity complex component 2 [K06094]
  LLGL1 (115937902): lethal(2) giant larvae protein homolog 1 [K06094]
  SCRIB (102733607): protein scribble homolog isoform X1 [K16175]
  DLG1 (102742814): disks large homolog 1 [K12076]
  DLG2 (102730853): disks large homolog 2 isoform X1 [K12075]
  DLG3 (102740488): disks large homolog 3 isoform X4 [K21098]
  DLG4 (102737201): disks large homolog 4 isoform X3 [K11828]
  DLG5 (102740599): disks large homolog 5 [K24050]
  CSNK1D (102737207): casein kinase I isoform X1 [K08959; EC 2.7.11.1]
  CSNK1E (102745518): casein kinase I isoform X3 [K08960; EC 2.7.11.1]
  BTRC (102733743): F-box/WD repeat-containing protein 1A [K03362]
  FBXW11 (102731981): F-box/WD repeat-containing protein 11-like [K03362]
  TP73 (102744583): tumor protein p73 [K10148]
  BBC3 (102750827): bcl-2-binding component 3 [K10132]
  TEAD4 (102731083): transcriptional enhancer factor TEF-3 [K09448]
  102736942: transcriptional enhancer factor TEF-4-like [K09448]
  TEAD1 (102742917): transcriptional enhancer factor TEF-1 isoform X1 [K09448]
  TEAD3 (102728230): transcriptional enhancer factor TEF-5 isoform X4 [K09448]
  TEAD2 (102732432): transcriptional enhancer factor TEF-4-like isoform X1 [K09448]
  CCN2 (102748776): CCN family member 2 [K06827]
  AREG (102741253): amphiregulin [K09782]
  BIRC5 (102731151): baculoviral IAP repeat-containing protein 5 [K08731]
  AFP (102736849): alpha-fetoprotein isoform X1 [K16144]
  ITGB2 (102725651): integrin beta-2 [K06464]
  102749895: fibroblast growth factor 1-like [K18496]
  TGFB1 (102747528): transforming growth factor beta-1 proprotein [K13375]
  TGFB2 (102727105): transforming growth factor beta-2 proprotein isoform X1 [K13376]
  TGFB3 (102738835): transforming growth factor beta-3 proprotein isoform X1 [K13377]
  TGFBR1 (102741398): TGF-beta receptor type-1-like [K04674; EC 2.7.11.30]
  TGFBR2 (102740086): TGF-beta receptor type-2 [K04388; EC 2.7.11.30]
  SMAD7 (102736786): mothers against decapentaplegic homolog 7 [K19631]
  SMAD2 (102730764): mothers against decapentaplegic homolog 2 [K04500]
  SMAD3 (102730318): mothers against decapentaplegic homolog 3 [K23605]
  SMAD4 (102738394): mothers against decapentaplegic homolog 4 [K04501]
  SERPINE1 (102736969): plasminogen activator inhibitor 1 [K03982]
  BMP2 (102731853): bone morphogenetic protein 2 [K21283]
  BMP4 (102740547): bone morphogenetic protein 4 isoform X2 [K04662]
  BMP5 (102726742): bone morphogenetic protein 5 isoform X1 [K04663]
  BMP7 (102740714): bone morphogenetic protein 7 [K16621]
  102725942: bone morphogenetic protein 8A [K16622]
  GDF5 (102748713): growth/differentiation factor 5 [K04664]
  GDF7 (102733319): growth/differentiation factor 7 [K20013]
  AMH (102737112): muellerian-inhibiting factor [K04665]
  BMPR1A (102751051): bone morphogenetic protein receptor type-1A [K04673; EC 2.7.11.30]
  BMPR1B (102749651): bone morphogenetic protein receptor type-1B isoform X1 [K13578; EC 2.7.11.30]
  BMPR2 (102743492): bone morphogenetic protein receptor type-2 [K04671; EC 2.7.11.30]
  SMAD1 (102739027): mothers against decapentaplegic homolog 1 [K04676]
  ID1 (102726544): DNA-binding protein inhibitor ID-1 [K04680]
  ID2 (102726330): DNA-binding protein inhibitor ID-2 [K17693]
  WNT1 (102730706): proto-oncogene Wnt-1 [K03209]
  WNT2 (102738348): protein Wnt-2 [K00182]
  WNT2B (102738250): protein Wnt-2b [K00182]
  WNT3A (102731293): protein Wnt-3a [K00312]
  WNT3 (102726133): proto-oncogene Wnt-3 [K00312]
  WNT4 (102747510): protein Wnt-4 [K00408]
  WNT5A (102726812): protein Wnt-5a isoform X2 [K00444]
  WNT5B (102736290): protein Wnt-5b [K00444]
  WNT6 (102749681): protein Wnt-6 isoform X1 [K00445]
  WNT7B (102739552): protein Wnt-7b [K00572]
  WNT7A (102732238): protein Wnt-7a-like [K00572]
  WNT8B (102738659): protein Wnt-8b [K00714]
  WNT8A (102729143): protein Wnt-8a [K00714]
  WNT9B (102751255): protein Wnt-9b [K01064]
  WNT10B (102740881): protein Wnt-10b [K01357]
  WNT10A (102726929): protein Wnt-10a [K01357]
  WNT11 (102733699): protein Wnt-11 [K01384]
  WNT16 (102726484): protein Wnt-16 [K01558]
  FZD7 (102739492): frizzled-7 [K02432]
  FZD1 (102726140): frizzled-1 [K02432]
  FZD2 (102729642): frizzled-2 [K02235]
  FZD3 (102743290): frizzled-3 [K02329]
  FZD4 (102743445): frizzled-4 [K02354]
  FZD5 (102751215): frizzled-5 [K02375]
  FZD8 (102727415): LOW QUALITY PROTEIN: frizzled-8 [K02375]
  FZD6 (102731813): frizzled-6 [K02376]
  FZD9 (102744247): frizzled-9 [K02842]
  FZD10 (102744652): frizzled-10 [K02842]
  DVL1 (102726086): segment polarity protein dishevelled homolog DVL-1 isoform X1 [K02353]
  DVL3 (102730962): segment polarity protein dishevelled homolog DVL-3 isoform X2 [K02353]
  DVL2 (102736689): segment polarity protein dishevelled homolog DVL-2 isoform X1 [K02353]
  YWHAB (102736059): 14-3-3 protein beta/alpha [K16197]
  YWHAZ (102742022): 14-3-3 protein zeta/delta [K16197]
  YWHAE (102750756): 14-3-3 protein epsilon isoform X1 [K06630]
  YWHAH (102736014): 14-3-3 protein eta [K16198]
  YWHAG (102729432): 14-3-3 protein gamma [K16198]
  GSK3B (102742516): glycogen synthase kinase-3 beta isoform X1 [K03083; EC 2.7.11.26]
  CTNNB1 (102750710): catenin beta 1 [K02105]
  APC (102731320): adenomatous polyposis coli protein isoform X1 [K02085]
  APC2 (102733516): adenomatous polyposis coli protein 2 [K02085]
  AXIN1 (102732857): axin-1 isoform X1 [K02157]
  AXIN2 (102731641): axin-2 isoform X1 [K04385]
  NKD1 (102732143): protein naked cuticle homolog 1 [K03213]
  NKD2 (102725842): protein naked cuticle homolog 2 [K03213]
  TCF7 (102733939): transcription factor 7 isoform X1 [K02620]
  TCF7L1 (102731685): transcription factor 7-like 1 isoform X2 [K04490]
  TCF7L2 (102745990): transcription factor 7-like 2 isoform X1 [K04491]
  LEF1 (102737827): lymphoid enhancer-binding factor 1 isoform X2 [K04492]
  MYC (102739954): myc proto-oncogene protein isoform X1 [K04377]
  CCND1 (102747216): G1/S-specific cyclin-D1 [K04503]
  CCND2 (102747548): G1/S-specific cyclin-D2 [K10151]
  CCND3 (102736121): G1/S-specific cyclin-D3 [K10152]
  SOX2 (102729919): transcription factor SOX-2 [K16796]
  SNAI2 (102744569): zinc finger protein SNAI2 [K05706]
  BIRC3 (102746032): baculoviral IAP repeat-containing protein 3 [K16060]
  102740856: baculoviral IAP repeat-containing protein 2 isoform X1 [K16060]
  ACTG1 (102736013): actin, cytoplasmic 2 [K05692]
  ACTB (102744309): actin, cytoplasmic 1 [K05692]
  102730092: catenin alpha-3 [K05691]
  CTNNA3 (102738933): catenin alpha-3 [K05691]
  CTNNA1 (102735878): catenin alpha-1 isoform X1 [K05691]

Related pathways
  Ubiquitin mediated proteolysis; Wnt signaling pathway; TGF-beta signaling pathway; Adherens junction; Tight junction
